Sulfur metabolism - Streptomyces alfalfae
KEGG pathway ssia00920
Organism: Streptomyces alfalfae (Prokaryotes > Bacteria > Actinomycetota > Streptomyces)
Genes are placed on KEGG's reference pathway by orthology. The organism may not use every step.
Class: Metabolism > Energy metabolism

Sulfur is an essential element for life and the metabolism of organic sulfur compounds plays an important role in the global sulfur cycle. Sulfur occurs in various oxidation states ranging from +6 in sulfate to -2 in sulfide (H2S). Sulfate reduction can occur in both an energy consuming assimilatory pathway and an energy producing dissimilatory pathway. The assimilatory pathway, which is found in a wide range of organisms, produces reduced sulfur compounds for the biosynthesis of S-containing amino acids and does not lead to direct excretion of sulfide. In the dissimilatory pathway, which is restricted to obligatory anaerobic bacterial and archaeal lineages, sulfate (or sulfur) is the terminal electron acceptor of the respiratory chain producing large quantities of inorganic sulfide. Both pathways start from the activation of sulfate by reaction with ATP to form adenylyl sulfate (APS). In the assimilatory pathway APS is converted to 3'-phosphoadenylyl sulfate (PAPS) and then reduced to sulfite, and sulfite is further reduced to sulfide by the assimilatory sulfite reductase. In the dissimilatory pathway APS is directly reduced to sulfite, and sulfite is further reduced to sulfide by the dissimilatory sulfite reductase. The capacity for oxidation of sulfur is quite widespread among bacteria and archaea, comprising phototrophs and chemolithoautotrophs. The SOX (sulfur-oxidation) system is a well-known sulfur oxidation pathway and is found in both photosynthetic and non-photosynthetic sulfur-oxidizing bacteria. Green sulfur bacteria and purple sulfur bacteria carry out anoxygenic photosynthesis with reduced sulfur compounds such as sulfide and elemental sulfur, as well as thiosulfate (in some species with the SOX system), as the electron donor for photoautotrophic growth. In some chemolithoautotrophic sulfur oxidizers (such as Thiobacillus denitrificans), it has been suggested that dissimilatory sulfur reduction enzymes operate in the reverse direction, forming a sulfur oxidation pathway from sulfite to APS and then to sulfate.

## Assimilatory sulfate reduction, sulfate => H2S (module M00176, complete in this genome)
Step 1: Sulfate <=> Adenylyl sulfate. ATP + Sulfate <=> Diphosphate + Adenylyl sulfate (R00529, EC 2.7.7.4). Catalysed by sulfate adenylyltransferase subunit 1: A7J05_08470; sulfate adenylyltransferase subunit 2: A7J05_08465.
Step 2: Adenylyl sulfate => 3'-Phosphoadenylyl sulfate. ATP + Adenylyl sulfate <=> ADP + 3'-Phosphoadenylyl sulfate (R00509, EC 2.7.1.25). Catalysed by adenylylsulfate kinase: A7J05_08460.
Step 3: 3'-Phosphoadenylyl sulfate => Sulfite. Thioredoxin + 3'-Phosphoadenylyl sulfate <=> Thioredoxin disulfide + Sulfite + Adenosine 3',5'-bisphosphate (R02021, EC 1.8.4.8). Catalysed by phosphoadenosine phosphosulfate reductase: A7J05_08455.
Step 4: Sulfite <=> Hydrogen sulfide. Hydrogen sulfide + 6 Oxidized ferredoxin + 3 H2O <=> Sulfite + 6 Reduced ferredoxin + 6 H+ (R00859, EC 1.8.7.1). Catalysed by sulfite reductase (ferredoxin): A7J05_08445.

## Further reactions
* O-Succinyl-L-homoserine + Hydrogen sulfide => Succinate + L-Homocysteine. O-Succinyl-L-homoserine + Hydrogen sulfide <=> L-Homocysteine + Succinate (R01288, EC 2.5.1.48). Catalysed by cystathionine gamma-synthase: A7J05_13890.
* Thiosulfate => Sulfite. Thiosulfate + Cyanide ion <=> Sulfite + Thiocyanate (R01931, EC 2.8.1.1). Catalysed by thiosulfate/3-mercaptopyruvate sulfurtransferase: A7J05_09765, A7J05_19190.
* Taurine => Sulfite. Taurine + 2-Oxoglutarate + Oxygen <=> Sulfite + Aminoacetaldehyde + Succinate + CO2 (R05320, EC 1.14.11.17). Catalysed by taurine dioxygenase: A7J05_32315.
* Alkanesulfonate => Sulfite. Alkanesulfonate + Reduced FMN + Oxygen <=> Aldehyde + FMN + Sulfite + H2O (R07210, EC 1.14.14.5). Catalysed by FMN reductase: A7J05_00780, A7J05_15825.
* Methanesulfonic acid => Sulfite. Methanesulfonic acid + Reduced FMN + Oxygen <=> FMN + Sulfite + H2O + Formaldehyde (R10206, EC 1.14.14.34, 1.14.14.5). Catalysed by FMN reductase: A7J05_00780, A7J05_15825.

## Other genes on the map
* A7J05_08475: sulfate ABC transporter substrate-binding protein [K15553]
* A7J05_08485: sulfate ABC transporter permease [K15554]
* A7J05_08480: sulfate ABC transporter ATP-binding protein [K15555; EC 7.6.2.14]

## Compounds on the reference map, across all species
Acetate; Succinate; 3'-Phosphoadenylyl sulfate; Adenosine 3',5'-bisphosphate; Sulfate; L-Serine; L-Methionine; Acetaldehyde; Sulfur; Sulfite; L-Cysteine; L-Homocysteine; Adenylyl sulfate; Taurine; L-Homoserine; Hydrogen sulfide; Thiosulfate; Methanethiol; Acrylic acid; Dimethyl sulfide; Propenoyl-CoA; O-Acetyl-L-serine; 3-Hydroxypropanoate; O-Succinyl-L-homoserine; 4-Methylthio-2-oxobutanoic acid; Trithionate; Tetrathionate; S-Methyl-L-methionine; 2-(Methylthio)ethanesulfonate; S,S-Dimethyl-beta-propiothetin; 3-(Methylthio)propanoate; Dimethyl sulfone; Dimethyl sulfoxide; Methanesulfonic acid; Alkanesulfonate; S-Sulfanylglutathione; Polysulfide; 3-(Methylthio)propanoyl-CoA; 3-(Methylthio)acryloyl-CoA; (2R)-2-Hydroxy-4-(methylsulfanyl)butanoate; (2R)-4-(Dimethylsulfaniumyl)-2-hydroxybutanoate; Protein-trisulfide; 3-Aminopropyl(dimethyl)sulfanium; 3-Dimethylsulfoniopropionaldehyde

## Modules complete in this genome
* Assimilatory sulfate reduction, sulfate => H2S (M00176)

## Related pathways
* Glycine, serine and threonine metabolism; Cysteine and methionine metabolism; Propanoate metabolism; Methane metabolism; Other carbon fixation pathways
